MapMan bin: Redox homeostasis > enzymatic reactive oxygen scavenging > catalase
Species: Zoysia japonica ssp. nagirizaki
Database: MapMan bin assignment (PLAZA 5.0)
Identifier: 10.2.2
Parent bin: Redox homeostasis > enzymatic reactive oxygen scavenging

Genes assigned to this bin (4):
- Zjn_sc00002.1.g15580.1.sm.mkhc
- Zjn_sc00008.1.g00300.1.sm.mkhc
- Zjn_sc00068.1.g03580.1.sm.mkhc
- Zjn_sc00152.1.g00390.1.am.mkhc
